A KEGG organism pathway
Organism: Cervus canadensis (wapiti) (Eukaryotes > Animals > Mammals > Artiodactyla)
The steps and any description are KEGG's general ones. This genome's genes are matched to them by orthology.

Reactions:
Caffeine => 1,7-Dimethylxanthine. Caffeine + NADPH + Oxygen + H+ <=> 1,7-Dimethylxanthine + NADP+ + Formaldehyde + H2O (R07939, EC 1.14.14.1). Catalysed by cytochrome P450 family 1 subfamily A2: 122419767.
1-Methylxanthine => 1-Methyluric acid. 1-Methylxanthine + H2O + Oxygen <=> 1-Methyluric acid + Hydrogen peroxide (R07942, EC 1.17.3.2). Catalysed by xanthine dehydrogenase/oxidase: XDH (122441533).
1,3,7-Trimethyluric acid => 3,6,8-Trimethylallantoin. 1,3,7-Trimethyluric acid + Oxygen + 2 H2O <=> 3,6,8-Trimethylallantoin + CO2 + Hydrogen peroxide (R07981, EC 1.7.3.3). Catalysed by urate oxidase: 122436770.
1,7-Dimethylxanthine <=> 5-Acetylamino-6-formylamino-3-methyluracil (R07940, EC 2.3.1.5). Catalysed by arylamine N-acetyltransferase: 122432509.
1,7-Dimethylxanthine <=> 1-Methylxanthine (R07943, EC 1.14.14.1). Catalysed by cytochrome P450 family 1 subfamily A2: 122419767.
1,7-Dimethylxanthine <=> 1,7-Dimethyluric acid (R07945, EC 1.14.14.1). Catalysed by cytochrome P450 family 1 subfamily A2: 122419767.
1,7-Dimethylxanthine => 1,7-Dimethyluric acid. 1,7-Dimethylxanthine + Oxygen + H2O <=> 1,7-Dimethyluric acid + Hydrogen peroxide (R07977, EC 1.17.3.2). Catalysed by xanthine dehydrogenase/oxidase: XDH.
Theobromine => 3,7-Dimethyluric acid. Theobromine + H2O + Oxygen <=> 3,7-Dimethyluric acid + Hydrogen peroxide (R07978, EC 1.17.3.2). Catalysed by xanthine dehydrogenase/oxidase: XDH.
7-Methylxanthine => 7-Methyluric acid. 7-Methylxanthine + Oxygen + H2O <=> 7-Methyluric acid + Hydrogen peroxide (R07979, EC 1.17.3.2). Catalysed by xanthine dehydrogenase/oxidase: XDH.

Name of this pathway: Caffeine metabolism - Cervus canadensis (wapiti)
KEGG pathway ccad00232
Class: Metabolism > Biosynthesis of other secondary metabolites
